# Two-component system - Staphylococcus pasteuri
KEGG pathway spas02020
Organism: Staphylococcus pasteuri (Prokaryotes > Bacteria > Bacilli > Staphylococcus)
Genes are placed on KEGG's reference pathway by orthology. The organism may not use every step.
Class: Environmental Information Processing > Signal transduction

## Interactions and regulation (reference wiring, genes placed by orthology)
Orthophosphate is linked to phoR (relation type not given).
phoR activates phoP by phosphorylation.
phoP induces expression of STP1_1148 [ALP].
STP1_2349 [desK] activates STP1_2350 [desR] by phosphorylation.
vraS activates vraR by phosphorylation.
Oxygen is linked to srrB (relation type not given).
srrB activates resD by phosphorylation.
resD induces expression of STP1_2173 [COX15].
walK activates yycG by phosphorylation.
Oxygen is linked to nreB (relation type not given).
nreB activates nreC by phosphorylation.
nreC induces expression of narT, STP1_0897 [nreA], nreB, nreC, STP1_0901 [narG], STP1_0900 [narH], STP1_0899 [narJ] and STP1_0898 [narI].
Bacitracin is linked to the complex of STP1_1143 [braE] + STP1_1144 [braD] (relation type not given).
Colistin sulfate/Polymyxin B is linked to the complex of STP1_1745 [vraF] + STP1_1746 [vraG] (relation type not given).
arlS activates arlR by phosphorylation.
STP1_0480 [agrD] is linked to STP1_0481 [agrC] via AIP-1/AIP-2/AIP-3.
STP1_0481 [agrC] activates STP1_0482 [agrA] by phosphorylation.
STP1_1143 [braE] activates STP1_1145 [braS].
STP1_1145 [braS] activates STP1_1146 [braR] by phosphorylation.
STP1_1146 [braR] induces expression of STP1_1144 [braD], STP1_1143 [braE], STP1_1436 [bceA] and STP1_1435 [bceB].
STP1_1746 [vraG] activates graS.
graS activates graR by phosphorylation.
graR induces expression of STP1_2389 [mprF], STP1_1745 [vraF], STP1_1746 [vraG], STP1_2008 [dltA], dltB, STP1_2010 [dltC] and dltD.

## Genes
phoR (STP1_0252): putative alkaline phosphatase synthesis sensor protein PhoR [K07636; EC 2.7.13.3]
phoP (STP1_0253): putative alkaline phosphatase synthesis transcriptional regulatory protein PhoP [K07658]
STP1_1148: alkaline phosphatase [K01077; EC 3.1.3.1]
STP1_2418: phosphate ABC transporter, substrate-binding protein [K02040]
STP1_0289: S1 family peptidase [K04771; EC 3.4.21.107]
STP1_2091: putative trypsin [K04771; EC 3.4.21.107]
srrB (STP1_0071): sensor protein SrrB [K07651; EC 2.7.13.3]
resD (STP1_0072): transcriptional regulatory protein ResD [K07775]
STP1_2173: putative cytochrome oxidase assembly protein [K02259; EC 1.17.99.9]
walK (STP1_1379): sensor protein kinase WalK [K07652; EC 2.7.13.3]
yycG (STP1_1380): sensor protein YycG [K07668]
dnaA (STP1_1397): chromosomal replication initiator protein DnaA [K02313]
STP1_1436: ABC transporter, ATP-binding protein [K11631]
STP1_1435: putative efflux ABC transporter, permease protein [K11632]
STP1_1143: putative efflux ABC transporter, permease protein [K19084]
STP1_1144: putative ABC transporter, ATP-binding protein [K19083]
STP1_1145: putative sensor histidine kinase [K19081; EC 2.7.13.3]
STP1_1146: putative two component transcriptional regulator [K19082]
STP1_1746: ABC transporter, permease protein [K19080]
STP1_1745: ABC transporter, ATP-binding protein [K19079]
graS (STP1_1744): putative sensor histidine kinase GraS [K19077; EC 2.7.13.3]
graR (STP1_1743): putative response regulator protein GraR [K19078]
STP1_2008: D-alanine--poly(phosphoribitol) ligase subunit 1 [K03367; EC 6.1.1.13]
dltB (STP1_2009): D-alanyl-lipoteichoic acid biosynthesis protein DltB [K03739]
STP1_2010: D-alanine--poly(phosphoribitol) ligase subunit 2 [K14188; EC 6.1.1.13]
dltD (STP1_2011): D-alanine transfer protein DltD [K03740]
STP1_2389: hypothetical protein [K14205; EC 2.3.2.3]
STP1_1247: putative D-alanyl-D-alanine carboxypeptidase [K07260; EC 3.4.17.14]
arlS (STP1_0010): signal transduction histidine-protein kinase ArlS [K18940; EC 2.7.13.3]
arlR (STP1_0011): response regulator ArlR [K18941]
STP1_2032: kinase-associated protein B [K06347]
STP1_0261: NAD-dependent malic enzyme [K00027; EC 1.1.1.38]
lrgA (STP1_0940): murein hydrolase regulator LrgA [K05338]
lrgB (STP1_0941): antiholin-like protein LrgB [K05339]
STP1_0479: accessory gene regulator protein B [K07813]
STP1_0480: AgrD family protein [K07800]
STP1_0481: accessory gene regulator protein C [K07706; EC 2.7.13.3]
STP1_0482: accessory gene regulator protein A [K07707]
STP1_0901: respiratory nitrate reductase subunit alpha [K00370; EC 1.7.5.1, 1.7.99.-]
STP1_0900: respiratory nitrate reductase subunit beta [K00371; EC 1.7.5.1, 1.7.99.-]
STP1_0898: respiratory nitrate reductase subunit gamma [K00374; EC 1.7.5.1, 1.7.99.-]
STP1_0899: respiratory nitrate reductase subunit delta [K00373]
STP1_2349: sensor histidine kinase [K07778; EC 2.7.13.3]
STP1_2350: putative response regulator [K07693]
vraS (STP1_0404): sensor protein VraS [K07681; EC 2.7.13.3]
vraR (STP1_0403): response regulator protein VraR [K07694]
STP1_0405: hypothetical protein [K11622]
nreB (STP1_0896): oxygen sensor histidine kinase NreB [K07683; EC 2.7.13.3]
nreC (STP1_0895): putative oxygen regulatory protein NreC [K07696]
STP1_0897: hypothetical protein [K10851]
narT (STP1_0894): putative nitrate transporter NarT [K10850]
STP1_2340: glutamine synthetase, type I [K01915; EC 6.3.1.2]
STP1_1451: acetyl-CoA acetyltransferase [K00626; EC 2.3.1.9]
STP1_2144: cytochrome D ubiquinol oxidase subunit I [K00425; EC 7.1.1.7]
STP1_2145: cytochrome D ubiquinol oxidase subunit II [K00426; EC 7.1.1.7]
ptpA (STP1_0400): low molecular weight protein-tyrosine-phosphatase PtpA [K25307; EC 3.1.3.48]
STP1_0545: UDP-N-Acetylglucosamine 2-epimerase [K01791; EC 5.1.3.14]
